RNA processing > pre-mRNA splicing > U2-type-intron-specific major spliceosome > U1 small nuclear ribonucleoprotein particle (snRNP) > protein factor (U1-70K)
Brassica napus, MapMan bin assignment (PLAZA 5.0)

Identifier: 16.2.1.1.1
Parent bin: RNA processing > pre-mRNA splicing > U2-type-intron-specific major spliceosome > U1 small nuclear ribonucleoprotein particle (snRNP)

Genes assigned to this bin (4):
- C09p11600
- A07p17190
- C07p25050
- A09p09800
